"development > unspecified;cell > motility > eukaryotes > basal bodies;cell > organisation;signalling > G-proteins;RNA > regulation of transcription > HDA;RNA
Chlamydomonas reinhardtii, MapMan bin assignment (MapMan 3, JGI v5.5)

Parent bin: "development > unspecified;cell > motility > eukaryotes > basal bodies;cell > organisation;signalling > G-proteins;RNA > regulation of transcription
Child terms with annotated genes: "development > unspecified;cell > motility > eukaryotes > basal bodies;cell > organisation;signalling > G-proteins;RNA > regulation of transcription > HDA;RNA > regulation of transcription (1)

"development > unspecified;cell > motility > eukaryotes > basal bodies;cell > organisation;signalling > G-proteins;RNA > regulation of transcription > HDA;RNA > regulation of transcription (1):
- CHLRE_02g115250v5 (uncharacterized protein)
